One subsystem of EMBL GEMs Microbacterium trichothecenolyticum DSM 8608, a genome-scale metabolic model of Microbacterium trichothecenolyticum DSM 8608: 14 reactions and 21 genes.
The model file names no subsystems; reactions are grouped by the subsystem or pathway that their identifiers have in BiGG, VMH, KEGG or MetaCyc, so a group may be only a fragment of its pathway.

reaction | equation | compartment | EC | gene rule | PMID
Oxoglutarate dehydrogenase (dihydrolipoamide S-succinyltransferase) | CoA + S Succinyldihydrolipoamide → Succinyl-CoA + Dihydrolipoamide | cytosol | 2.3.1.61 | WP_045302334.1 or WP_045302613.1 | -
Succinyl-CoA synthetase (ADP-forming) | ATP + CoA + Succinate ⇌ ADP + Phosphate + Succinyl-CoA | cytosol | 6.2.1.5 | WP_045300744.1 and WP_045300746.1 | -
Fumarate reductase | 2-Demethylmenaquinol 8 + Fumarate → 2-Demethylmenaquinone 8 + Succinate | cytosol | 1.3.99.1 | (WP_045298347.1 and WP_045300950.1 and WP_045300952.1 and WP_082497100.1) or (WP_045300948.1 and WP_045300950.1 and WP_045300952.1 and WP_082497100.1) | -
Fumarase | Fumarate + H2O ⇌ L-Malate | cytosol | 4.2.1.2 | WP_045296747.1 | -
Malate dehydrogenase | L-Malate + NAD+ ⇌ H+ + NADH + Oxaloacetate | cytosol | 1.1.1.37 | WP_045296471.1 or WP_045297634.1 | -
Citrate synthase | Acetyl-CoA + H2O + Oxaloacetate → Citrate + CoA + H+ | cytosol | 2.3.3.3 | WP_045296825.1 or WP_045299562.1 or WP_084695376.1 or WP_084695432.1 | -
Aconitase | Citrate ⇌ Isocitrate | cytosol | 4.2.1.3 | WP_045302914.1 | -
Isocitrate dehydrogenase (NADP) | Isocitrate + NADP+ ⇌ 2-Oxoglutarate + CO2 + NADPH | cytosol | 1.1.1.42 | WP_045300808.1 | -
2 oxoglutarate decarboxylase | 2-Oxoglutarate + H+ → CO2 + Succinic semialdehyde | cytosol | 4.1.1.71 | WP_084695463.1 | -
Citrate lyase | Citrate → Acetate + Oxaloacetate | cytosol | 4.1.3.6 | WP_045302345.1 | -
Malate dehydrogenase (ubiquinone 8 as acceptor) | L-Malate + Ubiquinone-8 → Oxaloacetate + Ubiquinol-8 | cytosol | - | WP_084695636.1 | -
Malate dehydrogenase (menaquinone 8 as acceptor) | L-Malate + Menaquinone 8 → Menaquinol 8 + Oxaloacetate | cytosol | - | WP_084695636.1 | -
Fumarate reductase | Fumarate + Menaquinol 8 → Menaquinone 8 + Succinate | cytosol | - | (WP_045298347.1 and WP_045300950.1 and WP_045300952.1 and WP_082497100.1) or (WP_045300948.1 and WP_045300950.1 and WP_045300952.1 and WP_082497100.1) | -
Succinate dehydrogenase | FADH2 + Fumarate → FAD + Succinate | cytosol | 1.3.5.1 | (WP_045298347.1 and WP_045300950.1 and WP_045300952.1 and WP_082497100.1) or (WP_045300948.1 and WP_045300950.1 and WP_045300952.1 and WP_082497100.1) | -

Subsystem: Citric Acid Cycle